Efferocytosis - Xanthobacter versatilis
KEGG pathway xau04148
Organism: Xanthobacter versatilis (Prokaryotes > Bacteria > Alphaproteobacteria > Xanthobacter)
Derived from the reference map by orthology, which does not show that the pathway is active here.
Class: Cellular Processes > Transport and catabolism

## Genes
Xaut_0640: Ornithine decarboxylase [K01581; EC 4.1.1.17]
Xaut_2140: Orn/DAP/Arg decarboxylase 2 [K01581; EC 4.1.1.17]
Xaut_2733: Orn/DAP/Arg decarboxylase 2 [K01581; EC 4.1.1.17]
Xaut_2957: ubiquinol-cytochrome c reductase, iron-sulfur subunit [K00411; EC 7.1.1.8]

## Compounds on the reference map, across all species
ATP; NAD+; S-Adenosyl-L-methionine; D-Glucose; L-Arginine; L-Methionine; UTP; L-Ornithine; Putrescine; Fatty acid; (S)-Lactate; Cholesterol; Prostaglandin E2; Cholesterol ester; Phosphatidylserine; 1-Acyl-sn-glycero-3-phosphocholine; Sphingosine 1-phosphate; Lipoxin A4; 25-Hydroxycholesterol; Cholest-5-ene-3beta,26-diol; Resolvin D1

## Related pathways
Glycolysis / Gluconeogenesis
